Organism: Homo sapiens
Category: Metabolite Pathway / Drug Action

Description:
Milnacipran is a serotonin and norepinephrine reuptake inhibitor (SNRI). It is used in the management of fibromyalgia, major depressive disorder, generalized anxiety disorder, chronic musculoskeletal pain and diabetic peripheral neuropathy. It is generally believed that 5HT and NE participate in the modulation of endogenous analgesic mechanisms by way of the descending inhibitory pain pathways in the brain and spinal cord. Although the specific mechanism of action remains unclear, some studies have proposed that low levels of 5HT may be associated with increased sensitivity to pain - a condition that could subsequently be improved by milnacipran's capacity to enhance the presence of 5HT by inhibiting its reuptake via serotonin transporters at synaptic clefts. Furthermore, in the CNS it is also generally believed that NE released from descending pathways can mitigate pain sensations via eliciting inhibitory effects on alpha-2A-adrenoceptors on central terminals of primary afferent nociceptors, by direct alpha-2-adrenergic action on pain-relay neurons, and by alpha-1-adrenoceptor-mediated activation of inhibitory interneurons. Such NE pain mitigation is consequently also enhanced by milnacipran's ability to enhance the presence of NE by inhibiting its reuptake via norepinephrine transporters at synaptic clefts

Proteins:
Beta-1 adrenergic receptor (ADRB1, P08588); Sodium-dependent noradrenaline transporter (SLC6A2, P23975); Alpha-1A adrenergic receptor (ADRA1A, P35348); Synaptic vesicular amine transporter (SLC18A2, Q05940); Voltage-dependent calcium channel subunit alpha-2/delta-1 (CACNA2D1, P54289); Voltage-dependent calcium channel subunit alpha-2/delta-2 (CACNA2D2, Q9NY47); Voltage-dependent N-type calcium channel subunit alpha-1B (CACNA1B, Q00975); Multidrug resistance protein 1 (ABCB1, P08183); Dopamine beta-hydroxylase (DBH, P09172); Aromatic-L-amino-acid decarboxylase (DDC, P20711); Tyrosine 3-monooxygenase (TH, P07101)

Compounds and other labels in the diagram:
Activation; Ascorbic acid; Calcium; Carbon dioxide; Copper; Dehydroascorbic acid; Dopamine; Inhibition; L-Dopa; L-Tyrosine; Milnacipran; Norepinephrine; Oxygen; Pyridoxal 5'-phosphate; Pyrroloquinoline quinone; Water

Reactions among these elements:
1. L-Tyrosine => L-Dopa; catalysed by Tyrosine 3-monooxygenase (TH)
2. L-Dopa => Dopamine + Carbon dioxide; catalysed by Aromatic-L-amino-acid decarboxylase (DDC)
3. Dopamine + Ascorbic acid + Oxygen => Norepinephrine + Dehydroascorbic acid + Water; catalysed by Dopamine beta-hydroxylase (DBH)

References:
PMID 31335079, PMID 29126136, PMID 10490716, PMID 15164053, PMID 3443096, PMID 2590185, PMID 1612608, PMID 1540578, PMID 2887169, PMID 2882428, PMID 2888085, PMID 8095030, PMID 8245983, PMID 7905859, PMID 2008212

Pathway: Milnacipran SNRI - Norepinephrine reuptake Inhibition Action Pathway (SMP0126429, PW128027)